Solute transport > primary active transport > P-type ATPase superfamily > P4 family
Anthoceros agrestis, MapMan bin assignment (PLAZA 5.0)

Identifier: 24.1.2.4
Parent bin: Solute transport > primary active transport > P-type ATPase superfamily
Child terms with annotated genes: Solute transport > primary active transport > P-type ATPase superfamily > P4 family > phospholipid flippase complex (8)

Solute transport > primary active transport > P-type ATPase superfamily > P4 family > phospholipid flippase complex (8):
- AagrBONN_evm.TU.Sc2ySwM_117.329
- AagrBONN_evm.TU.Sc2ySwM_368.2295
- AagrBONN_evm.TU.Sc2ySwM_117.712
- AagrBONN_evm.TU.Sc2ySwM_362.1373
- AagrBONN_evm.TU.Sc2ySwM_344.1337
- AagrBONN_evm.TU.Sc2ySwM_117.621
- AagrBONN_evm.TU.Sc2ySwM_344.1842
- AagrBONN_evm.TU.Sc2ySwM_117.3849
